Target: Sarm1
Organism: Rattus norvegicus (translated from human by orthology)
Identifier: D3ZUM2
Protein name: NAD(+) hydrolase SARM1

Regulation collected from pathway and interaction resources:
Mapk8 inhibits Sarm1 [PhosphoSite, SIGNOR; PMID 30333228]
A0A0G2JSI8 induces transcription of Sarm1 [ExTRI, NTNU.Curated; PMID 16492776]
Phosphorylation at Ser548 by Mapk8 [PhosphoSite, SIGNOR; PMID 30333228]; Mapk8 [PhosphoSite]
Binding partners, no direction known: A6IWV7 [HINT, Lit-BM-17; PMID 17258210, 26592460]; Ghitm [HINT, InnateDB; PMID 21903422, 33961781]; Myd88 [HINT, IntAct, Lit-BM-17; PMID 17258210, 26592460]; Sarm1 [HINT, IntAct; PMID 31278906, 31439792, 33053563, 33185189, 33468661, 33657413, 33944777, 35334231, 36087583, 36550129, 36564647, 37635352]